Organism: Drosophila grimshawi. Proteins placed by automatic annotation (unreviewed entries).

Sub-pathway: D-glucuronate from myo-inositol
Step 1 of 1: inositol oxygenase (EC 1.13.99.1). Genes: Dgri\GH12734 (Dgri_GH12734, B4JKU4)
  myo-inositol + O2 = D-glucuronate + H2O + H(+) [RHEA:23696]

Pathway: myo-inositol degradation into D-glucuronate (polyol metabolism) in Drosophila grimshawi.
